A KEGG organism pathway
Organism: Heterocephalus glaber (naked mole-rat) (Eukaryotes > Animals > Mammals > Rodents)
Genes are placed on KEGG's reference pathway by orthology. The organism may not use every step.

Interactions and regulation (reference wiring, genes placed by orthology)
* Key: -> activation, -| inhibition, => induced expression, =| repressed expression, --- binding, -+- dissociation, ..> indirect effect, -/- lost interaction, ... state change.
* Hpse/Hpse2 ... Sdc1
* Sdc1 -> Mapk3/Mapk1 (phosphorylation, indirect effect)
* Mapk3/Mapk1 => Mmp9; Plau; Plaur (indirect effect)
* Mmp9 -| Sdc1
* Erbb2 -> Grb2
* Erbb2 --- Cd44
* Cd44 -> Vav1/Vav3/Vav2
* Cd44 --- Hyaluronic acid
* Vav1/Vav3/Vav2 -> Rac1
* Grb2 -> Hras group (Hras, Kras, Nras, Rras, Rras2, Mras) (indirect effect)
* Hras group -> Braf/Raf1/Araf
* Braf/Raf1/Araf -> Map2k1/Map2k2 (phosphorylation)
* Map2k1/Map2k2 -> Mapk3/Mapk1 (phosphorylation)
* Src -> Cttn/Hcls1 (phosphorylation)
* Col1a1/Col1a2 -> Itga2/Itgb1
* Vtn -> Itgav/Itgb3
* Vtn --- Heparan sulfate
* Heparan sulfate --- Itga2/Itgb1
* Sdc1 -> Itgav/Itgb3
* Cd44 --- Cdc42/101711269 [CDC42]; Iqgap1
* Iqgap1 -> Mapk3/Mapk1
* Mapk3/Mapk1 phosphorylates Elk1 and Esr1
* Esr1 => Ccnd1
* Elk1 => Ccnd1
* Cdc42/101711269 [CDC42] -> Pak1
* Pak1 --- Flna; Tiam1
* Tiam1 -> Rac1
* Rac1 ..> Pak1
* the complex of Cdc42/101711269 [CDC42] + Iqgap1 --- Actg1/Actb
* Fn1 --- Heparan sulfate
* Fn1 -> Itgav/Itgb5
* Binding domain for HGF in heparin/heparan sulfate --- Hgf
* Hgf -> Met
* Met -> Gab1; Grb2
* Braf/Raf1/Araf -> Mapk3/Mapk1 (phosphorylation, indirect effect)
* Gab1 -> Pik3ca group (Pik3ca, Pik3cd, Pik3cb, Pik3r1, Pik3r3, Pik3r2)
* Pik3ca group -> Akt1/Akt3/Akt2 (phosphorylation, indirect effect)
* Cd44 -> Tiam1; Arhgef1
* Arhgef1 --- Rhoa
* Rhoa --- Rock1/Rock2
* Rock1/Rock2 ..> Ank1/Ank2/Ank3
* Rock1/Rock2 -> Gab1; Slc9a1; Ppp1cb group (Ppp1cb, Ppp1ca, Ppp1cc, Ppp1r12a, Ppp1r12b, Ppp1r12c) (phosphorylation)
* Ank1/Ank2/Ank3 --- Tiam1
* Rhoa -> Plce1
* Plce1 ..> Itpr1/Itpr2/Itpr3
* Itpr1/Itpr2/Itpr3 -> Camk2d group (Camk2d, Camk2g, Camk2b, Camk2a) (indirect effect)
* Camk2d group phosphorylates Flna
* Fn1 -> Itga5/Itgb1; Sdc2
* Sdc2 -> Ezr; Rdx/101700282 [RDX]; Msn
* Ezr -> Actg1/Actb
* Msn -> Actg1/Actb
* Rdx/101700282 [RDX] -> Actg1/Actb
* Sdc1 -> Wnt1
* Wnt1 -> Fzd2 group (Fzd2, Fzd3, Fzd4, Fzd5, Fzd8, Fzd6, Fzd1, Fzd7, Fzd10, Fzd9)
* Fzd2 group -> Ctnnb1 (indirect effect)
* Cd44 --- Ank1/Ank2/Ank3
* Ank1/Ank2/Ank3 -> Itpr1/Itpr2/Itpr3
* Cd44 --- Nanog; Twist1/Twist2
* Nanog --- the complex of Ddx5 + Drosha; Stat3
* Fn1 --- Binding domain for FGF2 in heparin/heparan sulfate
* Fn1 -> Sdc4
* Binding domain for FGF2 in heparin/heparan sulfate --- Fgf2
* Fgf2 -> Fgfr1
* Fgfr1 -> Frs2; Plcg1/Plcg2
* Plcg1/Plcg2 -> Prkca/Prkcb/Prkcg (indirect effect)
* Frs2 -> the complex of Grb2 + Ptpn11 (indirect effect)
* the complex of Grb2 + Ptpn11 -> Sos2/Sos1
* Sos2/Sos1 -> Hras group
* Hras group -> Mapk3/Mapk1 (phosphorylation, indirect effect)
* Itga5/Itgb1 -> Src
* Src -> Ptk2
* Sdc4 -> Prkca; Nudt16l1; Pxn; Ptk2
* the complex of Egfr + Cav1/Cav2/Cav3 ..> Cd63
* Binding domain for FGF2 in heparin/heparan sulfate --- Hbegf
* Fgfr1 -> Mapk3/Mapk1 (phosphorylation, indirect effect)
* Hbegf -> Egfr
* Egfr -> Mapk3/Mapk1 (phosphorylation, indirect effect)
* Gpc1 -> Hbegf; Fgf2
* Dcn --- Igf1; Egfr; the complex of Tlr2 + Tlr4; Erbb2/Erbb3/Erbb4; Met
* Dcn -| Tgfb1
* Igf1 --- Igf1r
* Igf1r -> Pik3ca group (phosphorylation)
* Pik3ca group -> Pdpk1 (indirect effect)
* Akt1/Akt3/Akt2 -> Mtor (indirect effect)
* Mtor -> Rps6kb2/Rps6kb1 (phosphorylation)
* Rps6kb2/Rps6kb1 -> the complex of Eif4b/101723081 [EIF4B] + Rps6
* Pdpk1 -> Rps6kb2/Rps6kb1 (indirect effect)
* Egfr -> Casp3/LOC101696390/101723884 [CASP3]; Mapk3/Mapk1 (indirect effect)
* Mapk3/Mapk1 => Cdkn1a (indirect effect)
* Erbb2/Erbb3/Erbb4 -| Ctnnb1; Myc; Hif1a (indirect effect)
* Myc => Tfap4
* Tfap4 -| Cdkn1a
* Ctnnb1 => Vegfa
* Hif1a => Vegfa
* the complex of Tlr2 + Tlr4 => Pdcd4; Tnf; Il12b (indirect effect)
* Met --- Cbl
* Cbl -| Myc; Ctnnb1; Hif1a (indirect effect)
* Cbl => Timp3; Thbs1 (indirect effect)
* Thbs1 -| Mmp2; Mmp9
* Mmp2 -| Vegfa
* Vegfa -| Kdr
* Mmp9 -| Vegfa
* Timp3 -| Mmp2; Mmp9
* Heparan sulfate --- Wnt1 group (Wnt1, Wnt2b, Wnt2, Wnt3a, Wnt3, Wnt4, Wnt5b, Wnt5a, Wnt6, Wnt7a, Wnt7b, Wnt8a, Wnt8b, Wnt9b, Wnt9a, Wnt10a, Wnt10b, Wnt11, Wnt16)
* Wnt1 group -> Fzd2 group
* Gpc3 -> Igf2; Wnt1 group
* Igf2 -> Igf1r
* Igf1r -> Mapk3/Mapk1 (phosphorylation, indirect effect)
* Shh/Ihh --- Heparan sulfate
* Shh/Ihh -> Gpc3
* Shh/Ihh -+- Ptch1
* Ptch1 --- Smo
* Lum -> Faslg
* Lum -| Mdm2; Tgfb2
* Faslg -> Fas
* Tgfb2 -> Smad2 (phosphorylation, indirect effect)
* Mdm2 -| Tp53
* Hspg2 -> Itga2/Itgb1; Vegfa
* Hspg2 ... Hspg2
* Itga2/Itgb1 -> Ptpn6; Prkaca/Prkacb
* Ptpn6 -| Kdr (dephosphorylation)
* Prkaca/Prkacb -> Ptk2 (phosphorylation)
* Ptk2 -> Mapk11 group (Mapk11, Mapk12, Mapk13, Mapk14)
* Mapk11 group -> Hspb2 (phosphorylation)
* Vegfa -> Kdr
* Heparan sulfate --- Vegfa

Genes
* Wnt2b (101704935): Wnt family member 2B [K00182]
* Wnt2 (101723565): Wnt family member 2 [K00182]
* Wnt3a (101716074): Wnt family member 3A [K00312]
* Wnt3 (101724651): Wnt family member 3 [K00312]
* Wnt4 (101701972): Wnt family member 4 [K00408]
* Wnt5b (101696315): Wnt family member 5B [K00444]
* Wnt5a (101711272): Wnt family member 5A [K00444]
* Wnt6 (101698823): Wnt family member 6 [K00445]
* Wnt7a (101725735): Wnt family member 7A [K00572]
* Wnt7b (101726616): Wnt family member 7B [K00572]
* Wnt8a (101711747): Wnt family member 8A [K00714]
* Wnt8b (101715077): Wnt family member 8B [K00714]
* Pik3ca (101711934): phosphatidylinositol-4,5-bisphosphate 3-kinase catalytic subunit alpha [K00922; EC 2.7.1.153]
* Pik3cd (101712941): phosphatidylinositol-4,5-bisphosphate 3-kinase catalytic subunit delta [K00922; EC 2.7.1.153]
* Pik3cb (101715249): phosphatidylinositol-4,5-bisphosphate 3-kinase catalytic subunit beta [K00922; EC 2.7.1.153]
* Wnt9b (101705646): Wnt family member 9B [K01064]
* Wnt9a (101715480): Wnt family member 9A [K01064]
* Plcg1 (101705192): phospholipase C gamma 1 [K01116; EC 3.1.4.11]
* Plau (101717852): plasminogen activator, urokinase [K01348; EC 3.4.21.73]
* Wnt10a (101699309): Wnt family member 10A [K01357]
* Wnt10b (101722280): Wnt family member 10B [K01357]
* LOC101717733 (101717733): cathepsin L1-like [K01365; EC 3.4.22.15]
* Wnt11 (101697582): Wnt family member 11 [K01384]
* Mmp2 (101696977): matrix metallopeptidase 2 [K01398; EC 3.4.24.24]
* Mmp9 (101717243): matrix metallopeptidase 9 [K01403; EC 3.4.24.35]
* Wnt16 (101710484): Wnt family member 16 [K01558]
* Ctnnb1 (101720578): catenin beta 1 [K02105]
* LOC101696390 (101696390): caspase-3 [K02187; EC 3.4.22.56]
* Casp3 (101712867): caspase 3 [K02187; EC 3.4.22.56]
* 101723884: caspase-3-like [K02187; EC 3.4.22.56]
* Fzd2 (101713401): frizzled class receptor 2 [K02235]
* Fzd3 (101697238): frizzled class receptor 3 [K02329]
* Fzd4 (101700404): frizzled class receptor 4 [K02354]
* Fzd5 (101708659): frizzled class receptor 5 [K02375]
* Fzd8 (101712115): frizzled class receptor 8 [K02375]
* Fzd6 (101722552): frizzled class receptor 6 [K02376]
* Fzd1 (101697210): frizzled class receptor 1 [K02432]
* Fzd7 (101704351): frizzled class receptor 7 [K02432]
* Pik3r1 (101703691): phosphoinositide-3-kinase regulatory subunit 1 [K02649]
* Pik3r3 (101717096): phosphatidylinositol 3-kinase regulatory subunit gamma [K02649]
* Pik3r2 (101718815): phosphoinositide-3-kinase regulatory subunit 2 [K02649]
* Prkca (101716044): protein kinase C alpha [K02677; EC 2.7.11.13]
* Hras (101716053): HRas proto-oncogene, GTPase [K02833]
* Fzd10 (101708392): frizzled class receptor 10 [K02842]
* Fzd9 (101708726): frizzled class receptor 9 [K02842]
* Rps6 (101723295): ribosomal protein S6 [K02991]
* Sos2 (101701753): SOS Ras/Rho guanine nucleotide exchange factor 2 [K03099]
* Sos1 (101707893): SOS Ras/Rac guanine nucleotide exchange factor 1 [K03099]
* Tnf (101718432): tumor necrosis factor [K03156]
* Wnt1 (101722636): Wnt family member 1 [K03209]
* Eif4b (101698505): eukaryotic translation initiation factor 4B [K03258]
* 101723081: eukaryotic translation initiation factor 4B-like [K03258]
* Drosha (101726022): drosha ribonuclease III [K03685; EC 3.1.26.3]
* Plaur (101705929): plasminogen activator, urokinase receptor [K03985]
* Prkaca (101707235): protein kinase cAMP-activated catalytic subunit alpha [K04345; EC 2.7.11.11]
* Prkacb (101721558): protein kinase cAMP-activated catalytic subunit beta [K04345; EC 2.7.11.11]
* Egfr (101723771): epidermal growth factor receptor [K04361; EC 2.7.10.1]
* Fgfr1 (101700324): fibroblast growth factor receptor 1 [K04362; EC 2.7.10.1]
* Grb2 (101717035): growth factor receptor bound protein 2 [K04364]
* Braf (101702762): B-Raf proto-oncogene, serine/threonine kinase [K04365; EC 2.7.11.1]
* Raf1 (101721841): Raf-1 proto-oncogene, serine/threonine kinase [K04366; EC 2.7.11.1]
* Map2k1 (101715628): mitogen-activated protein kinase kinase 1 [K04368; EC 2.7.12.2]
* Map2k2 (101707562): mitogen-activated protein kinase kinase 2 [K04369; EC 2.7.12.2]
* Mapk3 (101702687): mitogen-activated protein kinase 3 [K04371; EC 2.7.11.24]
* Mapk1 (101706099): mitogen-activated protein kinase 1 [K04371; EC 2.7.11.24]
* Elk1 (101725319): ELK1, ETS transcription factor [K04375]
* Myc (101704740): v-myc avian myelocytomatosis viral oncogene homolog [K04377]
* Faslg (101698642): Fas ligand [K04389]
* Fas (101704746): Fas cell surface death receptor [K04390]
* Rac1 (101706434): ras-related C3 botulinum toxin substrate 1 (rho family, small GTP binding protein Rac1) [K04392]
* Cdc42 (101701374): cell division cycle 42 [K04393]
* 101711269: cell division control protein 42 homolog [K04393]
* Pak1 (101713465): p21 (RAC1) activated kinase 1 [K04409; EC 2.7.11.1]
* Flna (101702004): filamin A [K04437]
* Mapk11 (101705370): mitogen-activated protein kinase 11 [K04441; EC 2.7.11.24]
* Mapk12 (101706002): mitogen-activated protein kinase 12 [K04441; EC 2.7.11.24]
* Mapk13 (101715692): mitogen-activated protein kinase 13 [K04441; EC 2.7.11.24]
* Mapk14 (106007524): mitogen-activated protein kinase 14 [K04441; EC 2.7.11.24]
* Tp53 (101701769): tumor protein p53 [K04451]
* Akt1 (101700695): AKT serine/threonine kinase 1 [K04456; EC 2.7.11.1]
* Akt3 (101701289): AKT serine/threonine kinase 3 [K04456; EC 2.7.11.1]
* Akt2 (101719164): AKT serine/threonine kinase 2 [K04456; EC 2.7.11.1]
* Smad2 (101714203): SMAD family member 2 [K04500]
* Ccnd1 (101712621): cyclin D1 [K04503]
* Rhoa (101710109): ras homolog family member A [K04513]
* Rock1 (101710589): Rho associated coiled-coil containing protein kinase 1 [K04514; EC 2.7.11.39]
* Camk2d (101711305): calcium/calmodulin dependent protein kinase II delta [K04515; EC 2.7.11.17]
* Camk2g (101713923): calcium/calmodulin dependent protein kinase II gamma [K04515; EC 2.7.11.17]
* Camk2b (101718749): calcium/calmodulin dependent protein kinase II beta [K04515; EC 2.7.11.17]
* Camk2a (101722229): calcium/calmodulin dependent protein kinase II alpha [K04515; EC 2.7.11.17]
* Dcn (101714606): decorin [K04660]
* Rps6kb2 (101702911): ribosomal protein S6 kinase B2 [K04688; EC 2.7.11.1]
* Rps6kb1 (101724077): ribosomal protein S6 kinase B1 [K04688; EC 2.7.11.1]
* Stat3 (101721899): signal transducer and activator of transcription 3 [K04692]
* Cbl (101710004): Cbl proto-oncogene [K04707; EC 2.3.2.27]
* Itpr1 (101706047): inositol 1,4,5-trisphosphate receptor type 1 [K04958]
* Itpr2 (101716022): inositol 1,4,5-trisphosphate receptor type 2 [K04959]
* Itpr3 (101706978): inositol 1,4,5-trisphosphate receptor type 3 [K04960]
* Erbb2 (101705227): erb-b2 receptor tyrosine kinase 2 [K05083; EC 2.7.10.1]
* Erbb3 (101721671): erb-b2 receptor tyrosine kinase 3 [K05084; EC 2.7.10.1]
* Erbb4 (101725806): erb-b2 receptor tyrosine kinase 4 [K05085; EC 2.7.10.1]
* Igf1r (101710224): insulin like growth factor 1 receptor [K05087; EC 2.7.10.1]
* Kdr (101726029): kinase insert domain receptor [K05098; EC 2.7.10.1]
* Met (101725772): MET proto-oncogene, receptor tyrosine kinase [K05099; EC 2.7.10.1]
* Il12b (101701309): interleukin 12B [K05425]
* Vegfa (101702403): vascular endothelial growth factor A [K05448]
* Igf1 (101707684): insulin like growth factor 1 [K05459]
* Hgf (101707056): hepatocyte growth factor [K05460]
* Actg1 (101702483): actin gamma 1 [K05692]
* Actb (101717255): actin beta [K05692]
* Ptpn6 (101725029): protein tyrosine phosphatase, non-receptor type 6 [K05697; EC 3.1.3.48]
* Src (101703827): SRC proto-oncogene, non-receptor tyrosine kinase [K05704; EC 2.7.10.2]
* Fn1 (101718570): fibronectin 1 [K05717]
* Itgb1 (101711253): integrin subunit beta 1 [K05719]
* Ptk2 (101711587): protein tyrosine kinase 2 [K05725; EC 2.7.10.2]
* Vav1 (101700388): vav guanine nucleotide exchange factor 1 [K05730]
* Vav3 (101716743): vav guanine nucleotide exchange factor 3 [K05730]
* Vav2 (101721831): vav guanine nucleotide exchange factor 2 [K05730]
* Tiam1 (101711984): T-cell lymphoma invasion and metastasis 1 [K05731]
* Slc9a1 (101724784): solute carrier family 9 member A1 [K05742]
* Pxn (101701226): paxillin [K05760]
* 101700282: radixin-like [K05762]
* Rdx (101713980): radixin [K05762]
* Msn (101712509): moesin [K05763]
* Plcg2 (101715321): phospholipase C gamma 2 [K05859; EC 3.1.4.11]
* Plce1 (101706315): phospholipase C epsilon 1 [K05860; EC 3.1.4.11]
* Cttn (101705176): cortactin [K06106]
* Hcls1 (101723153): hematopoietic cell-specific Lyn substrate 1 [K06106]
* Ptch1 (101711146): patched 1 [K06225]
* Smo (101710259): smoothened, frizzled class receptor [K06226]
* Col1a1 (101703193): collagen type I alpha 1 chain [K06236]
* Col1a2 (101722393): collagen type I alpha 2 chain [K06236]
* Vtn (101705708): vitronectin [K06251]
* Hspg2 (101700294): heparan sulfate proteoglycan 2 [K06255]
* Cd44 (101702081): CD44 molecule (Indian blood group) [K06256]
* Sdc1 (101723528): syndecan 1 [K06257]
* Ppp1cb (101698044): protein phosphatase 1 catalytic subunit beta [K06269; EC 3.1.3.16]
* Ppp1ca (101705408): protein phosphatase 1 catalytic subunit alpha [K06269; EC 3.1.3.16]
* Ppp1cc (101714468): protein phosphatase 1 catalytic subunit gamma [K06269; EC 3.1.3.16]
* Ppp1r12a (101700150): protein phosphatase 1 regulatory subunit 12A [K06270]
* Pdpk1 (101709940): 3-phosphoinositide dependent protein kinase 1 [K06276; EC 2.7.11.1]
* Cav1 (101726366): caveolin 1 [K06278]
* Itga2 (101702532): integrin subunit alpha 2 [K06481]
* Itga5 (101714885): integrin subunit alpha 5 [K06484]
* Itgav (101717672): integrin subunit alpha V [K06487]
* Itgb3 (101715910): integrin subunit beta 3 [K06493]
* Cd63 (101699645): CD63 molecule [K06497]
* Itgb5 (101702445): integrin subunit beta 5 [K06588]
* Cdkn1a (101710552): cyclin dependent kinase inhibitor 1A [K06625]
* Mdm2 (101724821): MDM2 proto-oncogene [K06643; EC 2.3.2.27]
* Mtor (101725626): mechanistic target of rapamycin [K07203; EC 2.7.11.1]
* Ptpn11 (101701336): protein tyrosine phosphatase, non-receptor type 11 [K07293; EC 3.1.3.48]
* Kras (101718997): KRAS proto-oncogene, GTPase [K07827]
* Nras (101719269): neuroblastoma RAS viral oncogene homolog [K07828]
* Rras (101723449): related RAS viral (r-ras) oncogene homolog [K07829]
* Rras2 (101722671): related RAS viral (r-ras) oncogene homolog 2 [K07830]
* Mras (101709042): muscle RAS oncogene homolog [K07831]
* Hpse (101721140): heparanase [K07964; EC 3.2.1.166]
* Hpse2 (101712098): heparanase 2 (inactive) [K07965; EC 3.2.1.-]
* Ezr (101721633): ezrin [K08007]
* Gpc1 (101701121): glypican 1 [K08107]
* Gpc3 (101711973): glypican 3 [K08109]
* Lum (101724760): lumican [K08122]
* Hif1a (101715845): hypoxia inducible factor 1 alpha subunit [K08268]
* Hbegf (101699647): heparin binding EGF like growth factor [K08523]
* Esr1 (101715977): estrogen receptor 1 [K08550]
* Araf (101723157): A-Raf proto-oncogene, serine/threonine kinase [K08845; EC 2.7.11.1]
* Twist1 (101705596): twist family bHLH transcription factor 1 [K09069]
* Twist2 (101726758): twist family bHLH transcription factor 2 [K09069]
* Tfap4 (101715683): transcription factor AP-4 [K09108]
* Ank2 (101697466): ankyrin 2 [K09255]
* Ank3 (101719656): ankyrin 3 [K09259]
* Hoxd10 (101720834): homeobox D10 [K09295]
* Hspb2 (101696308): heat shock protein family B (small) member 2 [K09543]
* Gab1 (101721604): GRB2 associated binding protein 1 [K09593]
* Tlr2 (101724657): toll like receptor 2 [K10159]
* Tlr4 (101715916): toll like receptor 4 [K10160]
* Nanog (101724896): Nanog homeobox [K10164]
* Ank1 (101714665): ankyrin 1 [K10380]
* Shh (101719896): sonic hedgehog [K11988]
* Ihh (101697444): indian hedgehog [K11989]
* Ppp1r12b (101711489): protein phosphatase 1 regulatory subunit 12B [K12329]
* Arhgef1 (101721865): Rho guanine nucleotide exchange factor 1 [K12330]
* Frs2 (101696593): fibroblast growth factor receptor substrate 2 [K12461]
* Ddx5 (101707835): DEAD-box helicase 5 [K12823; EC 5.6.2.7]
* Cav2 (101696479): caveolin 2 [K12958]
* Cav3 (101716522): caveolin 3 [K12959]
* Tgfb1 (101704230): transforming growth factor beta 1 [K13375]
* Tgfb2 (101707457): transforming growth factor beta 2 [K13376]
* Igf2 (101720309): insulin like growth factor 2 [K13769]
* Sdc2 (101710212): syndecan 2 [K16336]
* Sdc4 (101700829): syndecan 4 [K16338]
* Iqgap1 (101720196): IQ motif containing GTPase activating protein 1 [K16848]
* Thbs1 (101701581): thrombospondin 1 [K16857]
* Pdcd4 (101714329): programmed cell death protein 4 [K16865]
* Timp3 (101714710): TIMP metallopeptidase inhibitor 3 [K16866]
* Nudt16l1 (101698587): NUDT16-like protein 1 [K16867]
* Rock2 (101724195): Rho associated coiled-coil containing protein kinase 2 [K17388; EC 2.7.11.39]
* Ppp1r12c (101714373): protein phosphatase 1 regulatory subunit 12C [K17457]
* Fgf2 (101720583): fibroblast growth factor 2 [K18497]
* Prkcb (101722702): protein kinase C beta [K19662; EC 2.7.11.13]
* Prkcg (101698346): protein kinase C gamma [K19663; EC 2.7.11.13]

This pathway is Proteoglycans in cancer - Heterocephalus glaber (naked mole-rat).
KEGG pathway hgl05205
Class: Human Diseases > Cancer: overview
